Organism: Amborella trichopoda
Source: MapMan bin assignment (PLAZA 5.0)

Genes assigned to this bin (1):
- ATR0564G538

MapMan bin: Protein homeostasis > protein quality control > smallHsp holdase chaperone activities > class-PX protein
Identifier: 19.1.8.10
Parent bin: Protein homeostasis > protein quality control > smallHsp holdase chaperone activities
